Organism: Schrenkiella parvula
Source: MapMan bin assignment (PLAZA 5.0)

Genes assigned to this bin (3):
- Sp1g40700
- Sp3g12160
- Sp5g27790

MapMan bin: Protein biosynthesis > translation initiation > mRNA loading > mRNA unwinding factor (eIF4A)
Identifier: 17.4.2.1
Parent bin: Protein biosynthesis > translation initiation > mRNA loading
